# Serratia sarumanii K-L0044

Carbohydrate-active enzymes of this genome, by CAZy family (locus or protein name [GenBank protein]).
Taxonomy ID: 3020826
Lineage: cellular organisms; Bacteria; Pseudomonadati; Pseudomonadota; Gammaproteobacteria; Enterobacterales; Yersiniaceae; Serratia
Glycoside Hydrolases (GH) in 48 proteins; GlycosylTransferases (GT) in 49 proteins; Polysaccharide Lyases (PL) in 1 proteins; Carbohydrate Esterases (CE) in 3 proteins; Auxiliary Activitys (AA) in 2 proteins; Carbohydrate-Binding Modules (CBM) in 13 proteins

GH1 (4): ACSJL2_000076 [XYK29170.1]; ACSJL2_002540 [XYK26885.1]; ACSJL2_000773 [XYK29810.1]; ACSJL2_000486 [XYK29537.1]
GH2 (2): ACSJL2_002031 (EbgA) [XYK30969.1]; ACSJL2_003224 [XYK27525.1]
GH3 (3): ACSJL2_001917 (NagZ) [XYK30865.1]; ACSJL2_002320 [XYK31239.1]; ACSJL2_001351 (BglX) [XYK30342.1]
GH4 (2): ACSJL2_004590 [XYK28792.1]; ACSJL2_002069 [XYK31005.1]
GH8 (1): ACSJL2_000099 (BcsZ) [XYK29191.1]
GH13 (3): ACSJL2_000420 (TreC) [XYK29478.1]; ACSJL2_000017 [XYK29118.1]; ACSJL2_001378 (AmyA) [XYK30366.1]
GH18 (2): ACSJL2_000086 [XYK29178.1]; ACSJL2_002786 [XYK27116.1]
GH18+CBM12 (1): ACSJL2_001146 [XYK30151.1]
GH18+CBM5 (1): ACSJL2_003598 [XYK27867.1]
GH19 (1): ACSJL2_003797 [XYK28059.1]
GH20 (2): ACSJL2_001155 [XYK30160.1]; ACSJL2_000424 [XYK29482.1]
GH23 (5): ACSJL2_000616 (SltY) [XYK29660.1]; ACSJL2_002182 [XYK31481.1]; ACSJL2_001988 [XYK30928.1]; ACSJL2_004260 [XYK28483.1]; ACSJL2_004216 (MltC) [XYK28445.1]
GH23+CBM50+CBM50 (1): ACSJL2_000818 (MltD) [XYK29845.1]
GH24 (2): ACSJL2_000798 [XYK29831.1]; ACSJL2_001968 [XYK30908.1]
GH31 (1): ACSJL2_003712 [XYK27978.1]
GH32 (2): ACSJL2_004251 [XYK31570.1]; ACSJL2_002136 [XYK31070.1]
GH39 (1): ACSJL2_001590 [XYK30560.1]
GH63 (1): ACSJL2_002028 (YgjK) [XYK30966.1]
GH73 (1): ACSJL2_002997 (FlgJ) [XYK27320.1]
GH75 (1): ACSJL2_004045 [XYK28289.1]
GH77 (1): ACSJL2_004632 (MalQ) [XYK28833.1]
GH102 (1): ACSJL2_003971 (MltA) [XYK28220.1]
GH103 (2): ACSJL2_002813 [XYK31506.1]; ACSJL2_003508 (MltB) [XYK27789.1]
GH186 (1): ACSJL2_001861 (MdoG) [XYK30811.1]
GHnc (2): ACSJL2_005000 [XYK31634.1]; ACSJL2_003098 [XYK27411.1]
GT1 (1): ACSJL2_000647 [XYK31422.1]
GT2 (11): ACSJL2_001606 (fragment) [XYK30575.1]; ACSJL2_002870 [XYK27195.1]; ACSJL2_000097 (BcsA) [XYK29189.1]; ACSJL2_004829 [XYK29014.1]; ACSJL2_004821 [XYK29006.1]; ACSJL2_001862 (MdoH) [XYK30812.1]; ACSJL2_003511 (PgaC) [XYK27792.1]; ACSJL2_001605 [XYK30574.1]; ACSJL2_002930 [XYK27254.1]; ACSJL2_002205 (ArnC) [XYK31132.1]; ACSJL2_002932 [XYK27256.1]
GT4 (8): ACSJL2_001585 [XYK30555.1]; ACSJL2_001583 [XYK30553.1]; ACSJL2_001604 [XYK30573.1]; ACSJL2_002931 [XYK27255.1]; ACSJL2_004825 [XYK29010.1]; ACSJL2_004826 [XYK29011.1]; ACSJL2_001586 [XYK30556.1]; ACSJL2_004819 [XYK29004.1]
GT5 (1): ACSJL2_004648 (GlgA) [XYK28847.1]
GT9 (6): ACSJL2_003204 [XYK27507.1]; ACSJL2_004822 [XYK29007.1]; ACSJL2_004827 [XYK29012.1]; ACSJL2_004818 (RfaC) [XYK29003.1]; ACSJL2_004817 (RfaF) [XYK29002.1]; ACSJL2_004824 (RfaQ) [XYK29009.1]
GT19 (1): ACSJL2_003936 (LpxB) [XYK28186.1]
GT20 (1): ACSJL2_000506 (fragment) [XYK29557.1]
GT26 (1): ACSJL2_000121 (WecG) [XYK29213.1]
GT28 (1): ACSJL2_000699 (MurG) [XYK29739.1]
GT30 (1): ACSJL2_004828 (WaaA) [XYK29013.1]
GT35 (2): ACSJL2_004633 (MalP) [XYK28834.1]; ACSJL2_004647 (GlgP) [XYK28846.1]
GT44 (1): ACSJL2_002368 (fragment) [XYK31282.1]
GT51 (4): ACSJL2_003956 (PbpC) [XYK28205.1]; ACSJL2_004610 (MrcA) [XYK28811.1]; ACSJL2_004342 (MtgA) [XYK28559.1]; ACSJL2_004158 (MrcB) [XYK28391.1]
GT56 (1): ACSJL2_000119 [XYK29211.1]
GT73 (1): ACSJL2_003206 [XYK27509.1]
GT83 (1): ACSJL2_002208 (ArnT) [XYK31134.1]
GT119 (2): ACSJL2_001116 (MrdB) [XYK30128.1]; ACSJL2_000698 (FtsW) [XYK29738.1]
GT120 (1): ACSJL2_000120 (WzyE) [XYK29212.1]
GT121 (3): ACSJL2_003205 [XYK27508.1]; ACSJL2_004820 [XYK29005.1]; ACSJL2_004405 [XYK28620.1]
GT125 (1): ACSJL2_002933 [XYK27257.1]
PL1 (1): ACSJL2_004958 [XYK31676.1]
CE4+GH153 (1): ACSJL2_003512 (PgaB) [XYK27793.1]
CE9 (1): ACSJL2_001149 (NagA) [XYK30154.1]
CE11 (1): ACSJL2_000705 (LpxC) [XYK29745.1]
AA10 (1): ACSJL2_003600 [XYK27869.1]
AA10+CBM73 (1): ACSJL2_001015 (GbpA) [XYK30031.1]
CBM5 (1): ACSJL2_003604 [XYK27873.1]
CBM34+GH13 (1): ACSJL2_000942 (MalZ) [XYK29964.1]
CBM48+GH13 (2): ACSJL2_004651 (GlgB) [XYK28850.1]; ACSJL2_004650 (GlgX) [XYK28849.1]
CBM50 (4): ACSJL2_004043 (ActS) [XYK28287.1]; ACSJL2_000762 (NlpD) [XYK29800.1]; ACSJL2_002832 (MepM) [XYK27160.1]; ACSJL2_002901 (LysM) [XYK27226.1]
CBM50+CBM50 (1): ACSJL2_000311 (AmiB) [XYK29376.1]